Enzyme classification > EC_1 oxidoreductases > EC_1.3 oxidoreductase acting on CH-CH group of donor
Chara braunii, MapMan bin assignment (PLAZA 5.0)

Identifier: 50.1.3
Parent bin: Enzyme classification > EC_1 oxidoreductases

Genes assigned to this bin (7):
CBR_g30062, CBR_g44281, CBR_g38143, CBR_g20307, CBR_g23124, CBR_g10943, CBR_g10944
